EMBL GEMs Empedobacter brevis NBRC 14943 ATCC 43319: Glycine, serine, alanine, and threonine metabolism
Organism: Empedobacter brevis NBRC 14943 ATCC 43319
3 reactions and 3 genes.
The model file names no subsystems; reactions are grouped by the subsystem or pathway that their identifiers have in BiGG, VMH, KEGG or MetaCyc, so a group may be only a fragment of its pathway.

reaction | equation | compartment | EC | gene rule | PMID
GLYATi: Glycine C acetyltransferase  irreversible | L-2-Amino-3-oxobutanoate + CoA => Acetyl-CoA + Glycine | cytosol | 2.3.1.37 | kbl | -
THRA2i: L-allo-Threonine Aldolase | L-Allo-threonine => Acetaldehyde + Glycine | cytosol | 4.1.2.5 | glyA | -
THRAi: Threonine aldolase | L-Threonine => Acetaldehyde + Glycine | cytosol | 4.1.2.5 | glyA or H277_RS0108405 | -

Genes: kbl, glyA, H277_RS0108405